Organism: Kaistella treverensis. Proteins placed by automatic annotation (unreviewed entries).

Sub-pathway: (S)-dihydroorotate from bicarbonate
Step 1 of 3: carbamoyl-phosphate synthase (glutamine-hydrolyzing) (EC 6.3.5.5); glutaminase (EC 3.5.1.2). Genes: carA (SAMN05421638_0210, A0A1I3JK04)
  hydrogencarbonate + L-glutamine + 2 ATP + H2O = carbamoyl phosphate + L-glutamate + 2 ADP + phosphate + 2 H(+) [RHEA:18633]
  L-glutamine + H2O = L-glutamate + NH4(+) [RHEA:15889]
Step 1 of 3: carbamoyl-phosphate synthase (glutamine-hydrolyzing) (EC 6.3.5.5); carbamoyl-phosphate synthase (ammonia) (EC 6.3.4.16). Genes: carB (SAMN05421638_0211, A0A1I3JJB5)
  hydrogencarbonate + L-glutamine + 2 ATP + H2O = carbamoyl phosphate + L-glutamate + 2 ADP + phosphate + 2 H(+) [RHEA:18633]
  hydrogencarbonate + NH4(+) + 2 ATP = carbamoyl phosphate + 2 ADP + phosphate + 2 H(+) [RHEA:18029]
Step 2 of 3: aspartate carbamoyltransferase (EC 2.1.3.2). Genes: pyrB (SAMN05421638_0209, A0A1I3JJ78)
  carbamoyl phosphate + L-aspartate = N-carbamoyl-L-aspartate + phosphate + H(+) [RHEA:20013]

Sub-pathway: orotate from (S)-dihydroorotate (quinone route)
Step 1 of 1: dihydroorotate dehydrogenase (quinone) (EC 1.3.5.2). Genes: pyrD (SAMN05421638_1321, A0A1I3LTX1)
  (S)-dihydroorotate + a quinone = orotate + a quinol [RHEA:30187]

Sub-pathway: UMP from orotate
Step 1 of 2: orotate phosphoribosyltransferase (EC 2.4.2.10). Genes: pyrE (SAMN05421638_0105, A0A1I3JDH6)
  orotidine 5'-phosphate + diphosphate = orotate + 5-phospho-alpha-D-ribose 1-diphosphate [RHEA:10380]

Pathway: UMP biosynthesis via de novo pathway (pyrimidine metabolism) in Kaistella treverensis.
